assimilatory sulfate reduction II

Organism: Thellungiella parvula
Source: TparvulaCyc enzyme list, placed on PMN pathways by enzyme name (computationally predicted pathway/genome database)

Identifier: SULFMETII-PWY
Synonyms: sulfur metabolism; sulfur assimilation
Pathway class: Assimilatory Sulfate Reduction
Linked pathways: adenosine 5'-phosphosulfate -> sulfate activation for sulfonation; hydrogen sulfide -> L-cysteine biosynthesis I
Evidence in the reference record: computational

Summary (from the reference record of this pathway):
Plants serve as nutritional sulfur sources for animals. In higher plants, sulfur metabolism starts with sulfate which is acquired from soil by plant roots. The uptake of sulfate into roots and subsequent transport to leaves are mediated by sulfate transporter(s). Sulfate must be reduced before it can be incorporated into organic compounds. The reduction of sulfate to sulfide involves several intermediates. First, sulfur is activated to APS (adenosine 5'-phosphosulfate). Next, the activated form, APS, enters either the reductive sulfate assimilation pathway involving APS reductase and sulfite reductase, or the sulfation pathway involving APS kinase. The sulfation pathway is a minor pathway for sulfate assimilation. Its product PAPS is used as a sulfuryl donor in sulfotransferase reactions where a sulfate group is added to an oxygen moiety to form a sulfate ester bond. One example is the biosynthesis of glucosinolates. In the reductive assimilation pathway, sulfide is incorporated into cysteine, and later into methionine (L-methionine biosynthesis II (plants)), which are the two major sulfur-containing organic compounds in plants. Interesting points of the pathway enzymes: OAS thiol-lyase (OAS-TL) and serine acetyltransferase (SAT) can form an enzyme complex and the formation of the complex is thought to play an important role in enzyme regulation. In the complex form, SAT activity is high, whereas OAS-TL activity is low. When the complex dissociates, SAT becomes inactive and OAS-TL is more active. The formation of the complex is regulated by the concentration of OAS (O-acetylserine) and sulfide, where OAS triggers the dissociation of the complex and sulfide counteracts the effect of OAS. When sulfur supply is available, the enzyme complex forms and more OAS accumulate by active SAT. OAS is subsequently converted to cysteine by free, unbound OAS-TL which is in excess supply in the cell. When the plant is under deficient sulfur supply, OAS accumulates as a result. OAS triggers the dissociation of the complex and SAT becomes inactive to ensure no additional OAS is generated. Regulation of the pathway: In addition to the above mentioned enzyme regulation mechanism, sulfate assimilation is developmentally regulated. The highest activities of sulfate assimilation enzymes are found in growing tissues including young leaves and root tips where there is a high demand for cysteine and metionine for protein biosynthesis. The pathway is also regulated by supply of the reductants, glutathione for APS reductase and ferredoxin for sulfite reductase. In photosynthetic leaves, photosynthesis is the ultimate source of electrons. In leaves, the activity of sulfite reductase was shown directly linked to circadian phasing. Gene expression of sulfate assimilation enzymes is also found induced by sulfur deficiency conditions, exposure of plants to heavy metals, and oxidative stress. See more in reviews[PMID 16307301].

Steps:
1. H+ + sulfate + ATP => adenosine 5'-phosphosulfate + diphosphate (EC 2.7.7.4; SULFATE-ADENYLYLTRANS-RXN)
   enzyme: sulfate adenylyltransferase, encoded by TP3G20590, TP7G12780, TP7G12790, TP7G12800, TP1G17710, TP2G08590, TP_UN0119_001
2. adenosine 5'-phosphosulfate + 2 glutathione => 2 H+ + sulfite + AMP + glutathione disulfide (EC 1.8.4.9; 1.8.4.9-RXN)
   enzyme: adenylyl-sulfate reductase (glutathione), encoded by TP7G20180, TP2G02490, TP6G04320
3. sulfite + 6 reduced ferredoxin [iron-sulfur] cluster + 8 H+ => hydrogen sulfide + 6 oxidized ferredoxin [iron-sulfur] cluster + 3 H2O (EC 1.8.7.1; SULFITE-REDUCTASE-FERREDOXIN-RXN)
   enzyme: octaheme sulfite reductase, encoded by TP6G38190, TP3G08840

Genes (12): TP3G20590, TP7G12780, TP7G12790, TP7G12800, TP1G17710, TP2G08590, TP_UN0119_001, TP7G20180, TP2G02490, TP6G04320, TP6G38190, TP3G08840
